Glycerophospholipid metabolism in Fundidesulfovibrio magnetotacticus

Class: Membrane lipid metabolism. Proteins placed by automatic annotation (unreviewed entries).

Member: glycerol-3-phosphate dehydrogenase [NAD(P)(+)] (EC 1.1.1.94); glycerol-3-phosphate dehydrogenase (NAD(+)) (EC 1.1.1.8). Genes: gpsA (NNJEOMEG_00855, A0A6V8LT86)
  sn-glycerol 3-phosphate + NAD(+) = dihydroxyacetone phosphate + NADH + H(+) [RHEA:11092]
  sn-glycerol 3-phosphate + NADP(+) = dihydroxyacetone phosphate + NADPH + H(+) [RHEA:11096]
